Dimethylallyl diphosphate biosynthesis in Listeria booriae

Class: Isoprenoid biosynthesis. Proteins placed by automatic annotation (unreviewed entries).

Sub-pathway: dimethylallyl diphosphate from (2E)-4-hydroxy-3-methylbutenyl diphosphate
Step 1 of 1: 4-hydroxy-3-methylbut-2-enyl diphosphate reductase (EC 1.17.7.4). Genes: ispH (EP57_06505, A0A099W938)
  dimethylallyl diphosphate + 2 oxidized [2Fe-2S]-[ferredoxin] + H2O = (2E)-4-hydroxy-3-methylbut-2-enyl diphosphate + 2 reduced [2Fe-2S]-[ferredoxin] + 2 H(+) [RHEA:24825]
  isopentenyl diphosphate + 2 oxidized [2Fe-2S]-[ferredoxin] + H2O = (2E)-4-hydroxy-3-methylbut-2-enyl diphosphate + 2 reduced [2Fe-2S]-[ferredoxin] + 2 H(+) [RHEA:24488]
